Protein biosynthesis > ribosome biogenesis > large ribosomal subunit (LSU)
Malus domestica, MapMan bin assignment (PLAZA 5.0)

Identifier: 17.1.2
Parent bin: Protein biosynthesis > ribosome biogenesis
Child terms with annotated genes: Protein biosynthesis > ribosome biogenesis > large ribosomal subunit (LSU) > LSU proteome (214); Protein biosynthesis > ribosome biogenesis > large ribosomal subunit (LSU) > LSU processome (73)

Protein biosynthesis > ribosome biogenesis > large ribosomal subunit (LSU) > LSU proteome (214):
MD00G1017500, MD00G1018900, MD00G1084000, MD01G1119600, MD01G1121200, MD01G1145400, MD01G1148900, MD01G1149200, MD01G1171100, MD01G1226400, MD01G1228000, MD01G1230300, MD01G1232600, MD02G1004200, MD02G1011500, MD02G1071700, MD02G1072600, MD02G1072800, MD02G1185200, MD02G1205500, MD02G1221600, MD02G1311200, MD02G1315000, MD02G1316700, MD03G1045000,
MD03G1048400, MD03G1100500, MD03G1102300, MD03G1118000, MD03G1135200, MD03G1138800, MD03G1143900, MD03G1210200, MD03G1288500, MD03G1289100, MD03G1290600, MD03G1292100, MD04G1008000, MD04G1044600, MD04G1045900, MD04G1053900, MD04G1062000, MD04G1097900, MD04G1126700, MD04G1144800, MD04G1198200, MD04G1231800, MD04G1247500, MD05G1164800, MD05G1185100,
MD05G1188200, MD05G1188300, MD05G1194100, MD05G1199000, MD05G1254000, MD05G1264000, MD05G1272800, MD05G1285400, MD05G1291900, MD05G1293000, MD05G1297100, MD05G1339000, MD06G1044600, MD06G1052000, MD06G1055700, MD06G1106700, MD06G1137700, MD06G1158400, MD06G1231700, MD07G1005300, MD07G1007100, MD07G1062600, MD07G1094700, MD07G1121900, MD07G1159200,
MD07G1178200, MD07G1188600, MD07G1212600, MD07G1215800, MD07G1237500, MD07G1296800, MD07G1298500, MD07G1300100, MD07G1302000, MD07G1304700, MD08G1025600, MD08G1060200, MD08G1119100, MD08G1176600, MD08G1183300, MD08G1242000, MD09G1007800, MD09G1011700, MD09G1026900, MD09G1037700, MD09G1050600, MD09G1137700, MD09G1149400, MD09G1160400, MD09G1183400,
MD09G1186500, MD09G1196500, MD09G1210700, MD09G1235900, MD09G1269400, MD10G1116300, MD10G1154100, MD10G1164200, MD10G1175700, MD10G1180800, MD10G1207100, MD10G1229300, MD10G1241700, MD10G1241900, MD10G1263500, MD10G1267800, MD10G1269000, MD10G1276900, MD10G1318800, MD11G1051200, MD11G1068900, MD11G1114700, MD11G1116100, MD11G1136300, MD11G1157900,
MD11G1160300, MD11G1200200, MD11G1306300, MD11G1307900, MD11G1308800, MD11G1309600, MD12G1022000, MD12G1028600, MD12G1036100, MD12G1053800, MD12G1062000, MD12G1078300, MD12G1118900, MD12G1126000, MD12G1158700, MD12G1210800, MD12G1243600, MD12G1262900, MD13G1011900, MD13G1033000, MD13G1072400, MD13G1102000, MD13G1117300, MD13G1162700, MD13G1215500,
MD13G1218000, MD13G1220300, MD13G1245200, MD13G1249300, MD13G1258200, MD13G1271300, MD14G1002800, MD14G1017500, MD14G1018800, MD14G1022900, MD14G1028800, MD14G1052100, MD14G1062400, MD14G1129300, MD14G1152500, MD14G1180800, MD14G1199600, MD14G1238400, MD15G1036400, MD15G1060900, MD15G1098400, MD15G1147900, MD15G1148000, MD15G1149800, MD15G1157300,
MD15G1175200, MD15G1184400, MD15G1201600, MD15G1202200, MD15G1202600, MD15G1267700, MD15G1268000, MD15G1340500, MD15G1353900, MD15G1363000, MD15G1422600, MD15G1431500, MD15G1435700, MD16G1022700, MD16G1073200, MD16G1102500, MD16G1134200, MD16G1157600, MD16G1162500, MD16G1170200, MD16G1190800, MD16G1221000, MD16G1223200, MD16G1225500, MD16G1246400,
MD16G1251600, MD16G1253100, MD17G1002900, MD17G1011700, MD17G1012400, MD17G1026900, MD17G1050700, MD17G1128200, MD17G1135800, MD17G1146200, MD17G1185600, MD17G1193600, MD17G1221600, MD17G1264500

Protein biosynthesis > ribosome biogenesis > large ribosomal subunit (LSU) > LSU processome (73):
MD00G1062200, MD12G1018000, MD04G1044800, MD15G1436900, MD15G1174800, MD01G1111800, MD05G1223600, MD14G1159200, MD08G1131000, MD10G1213300, MD17G1287700, MD05G1034700, MD08G1094700, MD15G1108800, MD09G1027600, MD07G1178300, MD10G1205100, MD14G1161100, MD02G1305600, MD06G1143900, MD05G1017600, MD11G1222700, MD12G1112600, MD08G1104400, MD05G1062400,
MD07G1164400, MD03G1286500, MD07G1257700, MD11G1016800, MD05G1235300, MD00G1155400, MD08G1225200, MD10G1211300, MD11G1313700, MD15G1081000, MD10G1017600, MD15G1437000, MD05G1198200, MD02G1034000, MD06G1031200, MD09G1175700, MD03G1247800, MD05G1009600, MD16G1277600, MD12G1172200, MD06G1091000, MD10G1037500, MD00G1089700, MD05G1059700, MD09G1280600,
MD10G1070100, MD07G1229400, MD15G1418800, MD01G1095300, MD14G1016000, MD05G1177400, MD10G1052400, MD11G1310300, MD01G1161500, MD14G1111900, MD09G1066100, MD10G1067900, MD17G1027600, MD03G1288000, MD17G1151100, MD08G1243300, MD05G1011400, MD17G1058800, MD06G1147200, MD08G1097000, MD05G1011500, MD10G1165800, MD01G1185600
